Proteasomal Pup-dependent pathway in Spirilliplanes yamanashiensis

Class: Protein degradation. Proteins placed by automatic annotation (unreviewed entries).

Other members. Genes: pup (Sya03_40120, A0A8J3YBE6), psmB (Sya03_40140, A0A8J4DJX8), prcA (Sya03_40150, A0A8J4DKU2), pafA (Sya03_40160, A0A8J4DKW7)
